A KEGG organism pathway
Organism: Morus notabilis (Eukaryotes > Plants > Eudicots > Mulberry family)
The steps and any description are KEGG's general ones. This genome's genes are matched to them by orthology.
Only part of this genome's gene assignments is listed here.

[Reactions]
2-Aminoethylphosphonate => CMP-2-aminoethylphosphonate. CTP + 2-Aminoethylphosphonate <=> Diphosphate + CMP-2-aminoethylphosphonate (R04247, EC 2.7.7.14). Catalysed by ethanolamine-phosphate cytidylyltransferase: 21391604, 21405564.
CMP-2-aminoethylphosphonate => Diacylglyceryl-2-aminoethylphosphonate. CMP-2-aminoethylphosphonate + 1,2-Diacyl-sn-glycerol <=> CMP + Diacylglyceryl-2-aminoethylphosphonate (R04920, EC 2.7.8.1). Catalysed by ethanolaminephosphotransferase: 21409196.
N-Trimethyl-2-aminoethylphosphonate => CMP-N-trimethyl-2-aminoethylphosphonate. CTP + N-Trimethyl-2-aminoethylphosphonate <=> Diphosphate + CMP-N-trimethyl-2-aminoethylphosphonate (R02590, EC 2.7.7.15). Catalysed by choline-phosphate cytidylyltransferase: 112091749, 21392658.

This pathway is Phosphonate and phosphinate metabolism - Morus notabilis.
KEGG pathway mnt00440
Class: Metabolism > Metabolism of other amino acids
